A KEGG organism pathway
Organism: Rothia kristinae (Prokaryotes > Bacteria > Actinomycetota > Rothia)
Projected from a reference pathway through KEGG orthologs, so not all of it need apply to this organism.

## Reactions
- L-Aspartate => 4-Phospho-L-aspartate. ATP + L-Aspartate <=> ADP + 4-Phospho-L-aspartate (R00480, EC 2.7.2.4). Catalysed by aspartate kinase: I6G21_02805.
- Pyruvate + L-Aspartate 4-semialdehyde => (2S,4S)-4-Hydroxy-2,3,4,5-tetrahydrodipicolinate. L-Aspartate 4-semialdehyde + Pyruvate <=> (2S,4S)-4-Hydroxy-2,3,4,5-tetrahydrodipicolinate + H2O (R10147, EC 4.3.3.7). Catalysed by 4-hydroxy-tetrahydrodipicolinate synthase: dapA (I6G21_07315).
- (2S,4S)-4-Hydroxy-2,3,4,5-tetrahydrodipicolinate => 2,3,4,5-Tetrahydrodipicolinate. 2,3,4,5-Tetrahydrodipicolinate + NAD+ + H2O <=> (2S,4S)-4-Hydroxy-2,3,4,5-tetrahydrodipicolinate + NADH + H+ (R04198, EC 1.17.1.8). Catalysed by 4-hydroxy-tetrahydrodipicolinate reductase: I6G21_07305.
- (2S,4S)-4-Hydroxy-2,3,4,5-tetrahydrodipicolinate => 2,3,4,5-Tetrahydrodipicolinate. 2,3,4,5-Tetrahydrodipicolinate + NADP+ + H2O <=> (2S,4S)-4-Hydroxy-2,3,4,5-tetrahydrodipicolinate + NADPH + H+ (R04199, EC 1.17.1.8). Catalysed by 4-hydroxy-tetrahydrodipicolinate reductase: I6G21_07305.

## Other genes on the map
- asd (I6G21_01600): aspartate-semialdehyde dehydrogenase [K00133; EC 1.2.1.11]

Name of this pathway: Monobactam biosynthesis - Rothia kristinae
KEGG pathway rkr00261
Class: Metabolism > Biosynthesis of other secondary metabolites

Monobactams are beta-lactam antibiotics containing a monocyclic beta-lactam nucleus, which is structurally different from penicillin and cephalosporin core structures with another fused ring. This diagram shows biosynthesis of nocardicin A, a naturally occurring monobactam, via the pentapeptide formed by condensation of L-4-hydroxyphenylglycine (L-pHPG), L-arginine and L-serine. Other naturally occurring monobactams are also shown but the biosynthetic pathway is not yet fully characterized. Sulfazecin and other 3-aminomonobactamic acid derivatives are derived from serine or threonine, and tabtoxinine-beta-lactam is a phytotoxin. Aztreonam, a synthetic monobactam originally isolated as SQ 26,180 from Chromobacterium violaceum, is the first clinically used monobactam.
